MapMan bin: DNA damage response > nucleotide excision repair (NER) > multi-functional TFIIh complex > core module > subunit SSL1
Species: Asparagus officinalis
Database: MapMan bin assignment (PLAZA 5.0)
Identifier: 14.6.3.2.2
Parent bin: DNA damage response > nucleotide excision repair (NER) > multi-functional TFIIh complex > core module

Genes assigned to this bin (1):
- evm.TU.AsparagusV1_04.1296.V1.1
